Mureine biosynthesis in Abiotrophia defectiva FDAARGOS 785

Genome GCF_013267415.1 (Bacilli); 11 of 11 orthologous groups present.

- MurA, UDP-N-acetylglucosamine enolpyruvyl transferase (COG0766; EC 2.5.1.7): FOC79_RS01225 (WP_023390953.1, 433 aa), FOC79_RS02775 (WP_035363988.1, 425 aa)
- MurB, UDP-N-acetylmuramate dehydrogenase (COG0812; 1.3.1.98): FOC79_RS06620 (WP_023391636.1, 300 aa)
- MurC, UDP-N-acetylmuramate-alanine ligase (COG0773; EC 6.3.2.8): FOC79_RS06155 (WP_023390991.1, 443 aa)
- MurD, UDP-N-acetylmuramoylalanine-D-glutamate ligase (COG0771; EC 6.3.2.9): FOC79_RS01175 (WP_023390943.1, 463 aa)
- MurE, UDP-N-acetylmuramyl tripeptide synthase (COG0769; EC 6.3.2.13): FOC79_RS01185 (WP_023390945.1, 496 aa), FOC79_RS01680 (WP_023391104.1, 446 aa)
- MurF, UDP-N-acetylmuramyl pentapeptide synthase (COG0770; EC 6.3.2.10): FOC79_RS06515 (WP_023391614.1, 467 aa)
- Rfe, UDP-N-acetylmuramyl pentapeptide phosphotransferase/UDP-N-acetylglucosamine-1-phosphate transferase (COG0472; EC 2.7.8.13): FOC79_RS01180 (WP_023390944.1, 316 aa)
- MurG, UDP-N-acetylglucosamine:LPS N-acetylglucosamine transferase (COG0707; EC 2.4.1.227): FOC79_RS01170 (WP_023390942.1, 370 aa)
- MurI, Glutamate racemase (COG0796; EC 5.1.1.3): FOC79_RS00940 (WP_035363852.1, 283 aa)
- DdlA, D-alanine-D-alanine ligase (COG1181; EC 6.3.2.4): FOC79_RS02675 (WP_035363973.1, 362 aa)
- Alr, Alanine racemase (COG0787; EC 5.1.1.1): FOC79_RS06540 (WP_023391620.1, 387 aa)
